AMP biosynthesis via salvage pathway in Aeromonas sobria

Class: Purine metabolism. Proteins placed by automatic annotation (unreviewed entries).

Sub-pathway: AMP from ADP
Step 1 of 1: adenylate kinase (EC 2.7.4.3). Genes: adk (CJP16_10140, A0A1S2DAH1)
  AMP + ATP = 2 ADP [RHEA:12973]

Sub-pathway: AMP from adenine
Step 1 of 1: adenine phosphoribosyltransferase (EC 2.4.2.7). Genes: apt (CJP16_09960, A0A1S2DAK0)
  AMP + diphosphate = 5-phospho-alpha-D-ribose 1-diphosphate + adenine [RHEA:16609]
